Organism: Aeromicrobium choanae. Proteins placed by automatic annotation (unreviewed entries).

Sub-pathway: FMN from riboflavin (ATP route)
Step 1 of 1: riboflavin kinase (EC 2.7.1.26); FAD synthase (EC 2.7.7.2). Genes: SAMN06295964_0214 (A0A1T4YPV0)
  riboflavin + ATP = FMN + ADP + H(+) [RHEA:14357]
  FMN + ATP + H(+) = FAD + diphosphate [RHEA:17237]

Pathway: FMN biosynthesis (cofactor biosynthesis) in Aeromicrobium choanae.
